MapMan bin: Amino acid metabolism > biosynthesis > glutamate family > glutamate-derived amino acids > ornithine
Species: Zea mays
Database: MapMan bin assignment (PLAZA 5.0)
Identifier: 4.1.1.1.1
Parent bin: Amino acid metabolism > biosynthesis > glutamate family > glutamate-derived amino acids
Child terms with annotated genes: Amino acid metabolism > biosynthesis > glutamate family > glutamate-derived amino acids > ornithine > N-acetylglutamate synthase (6); Amino acid metabolism > biosynthesis > glutamate family > glutamate-derived amino acids > ornithine > N-acetylglutamate kinase (2); Amino acid metabolism > biosynthesis > glutamate family > glutamate-derived amino acids > ornithine > N-acetylglutamate-5-phosphate reductase (1); Amino acid metabolism > biosynthesis > glutamate family > glutamate-derived amino acids > ornithine > N2-acetylornithine aminotransferase (1); Amino acid metabolism > biosynthesis > glutamate family > glutamate-derived amino acids > ornithine > N2-acetylornithine:glutamate acetyltransferase (1); Amino acid metabolism > biosynthesis > glutamate family > glutamate-derived amino acids > ornithine > N2-acetylornithine deacetylase (1)

Amino acid metabolism > biosynthesis > glutamate family > glutamate-derived amino acids > ornithine > N-acetylglutamate synthase (6):
- LOC100381519 (putative amino-acid acetyltransferase NAGS1 chloroplastic)
- Zm00001eb397740
- LOC103633364 (probable amino-acid acetyltransferase NAGS1, chloroplastic)
- Zm00001eb442250
- Zm00001eb442560
- LOC103635883 (amino-acid acetyltransferase NAGS1 pseudogene)

Amino acid metabolism > biosynthesis > glutamate family > glutamate-derived amino acids > ornithine > N-acetylglutamate kinase (2):
- LOC100273023 (Acetylglutamate kinase chloroplastic)
- LOC100283064 (Acetylglutamate kinase)

Amino acid metabolism > biosynthesis > glutamate family > glutamate-derived amino acids > ornithine > N-acetylglutamate-5-phosphate reductase (1):
LOC100191877

Amino acid metabolism > biosynthesis > glutamate family > glutamate-derived amino acids > ornithine > N2-acetylornithine aminotransferase (1):
- LOC103629163 (acetylornithine aminotransferase, mitochondrial)

Amino acid metabolism > biosynthesis > glutamate family > glutamate-derived amino acids > ornithine > N2-acetylornithine:glutamate acetyltransferase (1):
LOC100383335

Amino acid metabolism > biosynthesis > glutamate family > glutamate-derived amino acids > ornithine > N2-acetylornithine deacetylase (1):
LOC100283456
